Methylglyoxal degradation in Ferrimonas aestuarii

Class: Secondary metabolite metabolism. Proteins placed by automatic annotation (unreviewed entries).

Sub-pathway: (R)-lactate from methylglyoxal
Step 1 of 2: lactoylglutathione lyase (EC 4.4.1.5). Genes: gloA (FCL42_03660, A0A4U1BQS7)
  (R)-S-lactoylglutathione = methylglyoxal + glutathione [RHEA:19069]
Step 2 of 2: hydroxyacylglutathione hydrolase (EC 3.1.2.6). Genes: gloB (FCL42_17870, A0A4U1BKG8)
  an S-(2-hydroxyacyl)glutathione + H2O = a 2-hydroxy carboxylate + glutathione + H(+) [RHEA:21864]
